Organism: Gossypium raimondii

Inferred computationally, by protein orthology, from the curated rice pathway; names of forms and residue numbers follow that pathway's proteins.

Steps (the source gives no order):

Step 1. Expression of CINV1
Outputs: Homologues of CINV1
Location: cytosol
Where:
  Homologues of CINV1 = any of LOC105782744, LOC105770327, LOC105799424

Step 2. Expression of DGL1
Outputs: Homologues of DGL1
Location: nucleoplasm
Where:
  Homologues of DGL1 = any of LOC105783375, LOC105780471

Step 3. Expression of ERF2
Outputs: LOC105771597
Location: nucleoplasm

Step 4. Expression of GATB
Outputs: LOC105800656
Location: mitochondrial matrix

Step 5. Expression of GNA1
Outputs: B456_002G158300
Location: cytosol

Step 6. Expression of MOGS
Outputs: LOC105785861
Location: endoplasmic reticulum membrane

Step 7. Expression of SPR1
Outputs: Homologues of SPR1
Location: mitochondrion
Where:
  Homologues of SPR1 = any of LOC105776632, LOC105800427

Step 8. Expression of TOP1
Outputs: Homologues of TOP1
Location: nucleoplasm
Where:
  Homologues of TOP1 = any of LOC105768504, LOC105761173

Step 9. Expression of ORC3
Outputs: LOC105787985
Location: nucleoplasm

Step 10. Proteosomal degradation of IAA13
Inputs: Homologues of OsIAA11
Location: nucleoplasm
Where:
  Homologues of OsIAA11 = any of LOC105800579, LOC105803161, LOC105796694, LOC105804640, LOC105766652, LOC105782488

Step 11. Expression of LBD1-8
Outputs: Homologues of LBD1-8
Location: nucleoplasm
Positive regulators: LOC105779492
Where:
  Homologues of LBD1-8 = any of LOC105771187, LOC105778739, LOC105789056, LOC105784364

Step 12. Binding of IAA13 to ARF19
Inputs: LOC105779492 + Homologues of OsIAA11
Outputs: ARF19:IAA13
Location: nucleoplasm
Negative regulators: IAA
Where:
  ARF19:IAA13 = complex of LOC105779492, Homologues of OsIAA11
  IAA = indole-3-acetic acid

Participating genes (25): B456_002G158300, LOC105761173, LOC105766652, LOC105768504, LOC105770327, LOC105771187, LOC105771597, LOC105776632, LOC105778739, LOC105779492, LOC105780471, LOC105782488, LOC105782744, LOC105783375, LOC105784364, LOC105785861, LOC105787985, LOC105789056, LOC105796694, LOC105799424, LOC105800427, LOC105800579, LOC105800656, LOC105803161, LOC105804640

Pathway: Primary root development
Plant Reactome R-GRA-9030654; GO: primary root development (GO:0080022)

Part of: Root structure development